EMBL GEMs Actinomadura flavalba DSM 45200: Nucleotide Metabolism
Organism: Actinomadura flavalba DSM 45200
3 reactions and 3 genes.
The model file names no subsystems; reactions are grouped by the subsystem or pathway that their identifiers have in BiGG, VMH, KEGG or MetaCyc, so a group may be only a fragment of its pathway.

reaction | equation | compartment | EC | gene rule | PMID
ADK2: Adenylate kinase (Inorganic triphosphate) | AMP + Inorganic triphosphate <=> ADP + Diphosphate | cytosol | 2.7.4.3 | WP_018657573.1 | -
CTPS1: CTP synthase  NH3 | ATP + Ammonium + UTP => ADP + CTP + 2 H+ + Phosphate | cytosol | 6.3.4.2 | WP_026314023.1 | -
MCSNAH: 5-Methylcytosine aminohydrolase | H+ + H2O + 5-Methylcytosine <=> Ammonium + Thymine | cytosol | 3.5.4.1 | WP_081639801.1 | -